L-arginine biosynthesis in Yeosuana aromativorans

Class: Amino-acid biosynthesis. Proteins placed by automatic annotation (unreviewed entries).

Sub-pathway: N(2)-acetyl-L-ornithine from L-glutamate
Step 2 of 4: acetylglutamate kinase (EC 2.7.2.8). Genes: argB (GCM10007962_02420, A0A8J3FDW4)
  N-acetyl-L-glutamate + ATP = N-acetyl-L-glutamyl 5-phosphate + ADP [RHEA:14629]
Step 3 of 4: N-acetyl-gamma-glutamyl-phosphate reductase (EC 1.2.1.38). Genes: argC (GCM10007962_02480, A0A8J3BI55)
  N-acetyl-L-glutamate 5-semialdehyde + phosphate + NADP(+) = N-acetyl-L-glutamyl 5-phosphate + NADPH + H(+) [RHEA:21588]

Sub-pathway: carbamoyl phosphate from bicarbonate
Step 1 of 1: carbamoyl-phosphate synthase (glutamine-hydrolyzing) (EC 6.3.5.5). Genes: carA (GCM10007962_20340, A0A8J3BJ61)
  hydrogencarbonate + L-glutamine + 2 ATP + H2O = carbamoyl phosphate + L-glutamate + 2 ADP + phosphate + 2 H(+) [RHEA:18633]
  L-glutamine + H2O = L-glutamate + NH4(+) [RHEA:15889]

Sub-pathway: L-arginine from L-ornithine and carbamoyl phosphate
Step 3 of 3: argininosuccinate lyase (EC 4.3.2.1). Genes: argH (GCM10007962_02400, A0A8J3BCI4)
  2-(N(omega)-L-arginino)succinate = fumarate + L-arginine [RHEA:24020]

Not placed at a step:
Member: N-succinylornithine carbamoyltransferase (EC 2.1.3.11). Genes: argF' (GCM10007962_02430, A0A8J3BI43)
  N(2)-succinyl-L-ornithine + carbamoyl phosphate = N(2)-succinyl-L-citrulline + phosphate + H(+) [RHEA:25884]
Other members. Genes: GCM10007962_02490 (A0A8J3FF79)
